Inositol phosphate metabolism - Salipaludibacillus sp. LMS25
KEGG pathway slms00562
Organism: Salipaludibacillus sp. LMS25 (Prokaryotes > Bacteria > Bacilli > Salipaludibacillus)
Genes are placed on KEGG's reference pathway by orthology. The organism may not use every step.
Class: Metabolism > Carbohydrate metabolism

Reactions
1D-myo-Inositol 3-phosphate => myo-Inositol. 1D-myo-Inositol 3-phosphate + H2O <=> myo-Inositol + Orthophosphate (R01187, EC 3.1.3.25). Catalysed by myo-inositol-1(or 4)-monophosphatase: MM221_01130.
Inositol 1-phosphate => myo-Inositol. Inositol 1-phosphate + H2O <=> myo-Inositol + Orthophosphate (R01185, EC 3.1.3.25). Catalysed by myo-inositol-1(or 4)-monophosphatase: MM221_01130.
Glycerone phosphate => D-Glyceraldehyde 3-phosphate. D-Glyceraldehyde 3-phosphate <=> Glycerone phosphate (R01015, EC 5.3.1.1). Catalysed by triosephosphate isomerase (TIM): tpiA (MM221_05250).
myo-Inositol 4-phosphate => myo-Inositol. myo-Inositol 4-phosphate + H2O <=> myo-Inositol + Orthophosphate (R01186, EC 3.1.3.25). Catalysed by myo-inositol-1(or 4)-monophosphatase: MM221_01130.
scyllo-Inositol <=> 2,4,6/3,5-Pentahydroxycyclohexanone. scyllo-Inositol + NADP+ <=> 2,4,6/3,5-Pentahydroxycyclohexanone + NADPH + H+ (R09954, EC 1.1.1.-). Catalysed by scyllo-inositol 2-dehydrogenase (NADP+): MM221_07480.

Compounds on the reference map, across all species
Acetyl-CoA; D-Glucose 6-phosphate; Glycerone phosphate; D-Glyceraldehyde 3-phosphate; myo-Inositol; D-Glucuronate; 3-Oxopropanoate; D-Tagaturonate; 1,2-Diacyl-sn-glycerol; 2,4,6/3,5-Pentahydroxycyclohexanone; Inositol 1-phosphate; 1-Phosphatidyl-D-myo-inositol; Phytic acid; 1D-myo-Inositol 1,4-bisphosphate; 1D-myo-Inositol 1,3,4-trisphosphate; D-myo-Inositol 1,4,5-trisphosphate; 1D-myo-Inositol 1,3,4,5-tetrakisphosphate; 1-Phosphatidyl-1D-myo-inositol 4-phosphate; 1D-myo-Inositol 1,3,4,5,6-pentakisphosphate; myo-Inositol 4-phosphate; D-Bornesitol; L-Bornesitol; 1D-myo-Inositol 3-phosphate; D-myo-Inositol 1,3-bisphosphate; D-myo-Inositol 3,4-bisphosphate; 3D-3,5/4-Trihydroxycyclohexane-1,2-dione; 1D-myo-Inositol 1,3,4,6-tetrakisphosphate; 1D-myo-Inositol 3,4,5,6-tetrakisphosphate; 1-Phosphatidyl-1D-myo-inositol 3-phosphate; D-myo-Inositol 1,2,4,5,6-pentakisphosphate; Inositol 1,2,3,5,6-pentakisphosphate; 1-Phosphatidyl-D-myo-inositol 4,5-bisphosphate; Phosphatidylinositol-3,4,5-trisphosphate; scyllo-Inositol; 2-Deoxy-5-keto-D-gluconic acid; 2-Deoxy-5-keto-D-gluconic acid 6-phosphate; 1-Diphosinositol pentakisphosphate; 5-PP-InsP5; 1-Phosphatidyl-1D-myo-inositol 3,4-bisphosphate; 1D-myo-Inositol 1,4,5,6-tetrakisphosphate; 1-Phosphatidyl-1D-myo-inositol 3,5-bisphosphate; 1-Phosphatidyl-1D-myo-inositol 5-phosphate; 5-Deoxy-D-glucuronate; CDP-1L-myo-inositol; Bis(1L-myo-inositol)-3,1'-phosphate 1-phosphate; 1D-chiro-Inositol; 1-Keto-D-chiro-inositol; 1D-myo-Inositol 1,5-bis(diphosphate) 2,3,4,6-tetrakisphosphate; 3-Dehydro-scyllo-inosose; 5-Dehydro-L-gluconate

Related pathways
Glycolysis / Gluconeogenesis; Citrate cycle (TCA cycle); Pentose and glucuronate interconversions; Glycerophospholipid metabolism
